AGORA2 Bacteroides stercoris ERR2230062: Phenylalanine metabolism
Organism: Bacteroides stercoris ERR2230062
13 reactions and 10 genes.

- D-Erythrose 4-phosphate + H2O + Phosphoenolpyruvate -> 2-Dehydro-3-deoxy-D-arabino-heptonate 7-phosphate + phosphate in the cytosol. 3-deoxy-D-arabino-heptulosonate 7-phosphate synthetase (EC 4.1.2.15), encoded by unknown genes and ERR2230062.contigs.RAST.CDS.161. MetaNetX MNXR1486.
- 2-Dehydro-3-deoxy-D-arabino-heptonate 7-phosphate -> 3-Dehydroquinate + phosphate in the cytosol. 3-dehydroquinate synthase (EC 4.2.3.4), encoded by ERR2230062.contigs.RAST.CDS.3317. MetaNetX MNXR1594.
- 3-Dehydroquinate -> 3-Dehydroshikimate + H2O in the cytosol. 3-dehydroquinate dehydratase, irreversible (EC 4.2.1.10), encoded by ERR2230062.contigs.RAST.CDS.380. MetaNetX MNXR55233.
- 3-Dehydroshikimate + H+ + NADPH <-> NADP+ + Shikimate in the cytosol. shikimate dehydrogenase (EC 1.1.1.25), encoded by ERR2230062.contigs.RAST.CDS.1873. MetaNetX MNXR55917.
- ATP + Shikimate -> ADP + H+ + Shikimate 5-phosphate in the cytosol. shikimate kinase (EC 2.7.1.71), encoded by ERR2230062.contigs.RAST.CDS.2552. MetaNetX MNXR4842.
- Phosphoenolpyruvate + Shikimate 5-phosphate <-> 5-O-(1-Carboxyvinyl)-3-phosphoshikimate + phosphate in the cytosol. 3-phosphoshikimate 1-carboxyvinyltransferase (EC 2.5.1.19), encoded by ERR2230062.contigs.RAST.CDS.1802. MetaNetX MNXR4464.
- 5-O-(1-Carboxyvinyl)-3-phosphoshikimate -> chorismate + phosphate in the cytosol. chorismate synthase (EC 4.2.3.5), encoded by ERR2230062.contigs.RAST.CDS.2202. MetaNetX MNXR1160.
- chorismate -> Prephenate in the cytosol. chorismate mutase (EC 5.4.99.5), no gene assigned. MetaNetX MNXR1159.
- L-Arogenate + Oxaloacetate <-> L-aspartate + Prephenate in the cytosol. L-arogenate:2-oxoglutarate aminotransferase (EC 2.6.1.57), encoded by ERR2230062.contigs.RAST.CDS.162. MetaNetX MNXR8691.
- H+ + Prephenate -> CO2 + H2O + keto-phenylpyruvate in the cytosol. prephenate dehydratase (EC 4.2.1.51), encoded by ERR2230062.contigs.RAST.CDS.163. MetaNetX MNXR4404.
- CoA + Oxidized ferredoxin + H+ + keto-phenylpyruvate <-> CO2 + Reduced ferredoxin + phenylacetyl-CoA(4-) in the cytosol. indolepyruvate ferredoxin oxidoreductase (phenylpyvurate) (EC 1.2.7.8), no gene assigned.
- ATP + CoA + phenylacetate <-> AMP + phenylacetyl-CoA(4-) + Diphosphate in the cytosol. phenylacetate-CoA ligase (EC 6.2.1.30), no gene assigned.
- 2-Oxoglutarate + L-phenylalanine <-> L-glutamate + keto-phenylpyruvate in the cytosol. Phenylalanine Transaminase (EC 2.6.1.1, 2.6.1.42, 2.6.1.5, 2.6.1.57, 2.6.1.58, 2.6.1.9), encoded by ERR2230062.contigs.RAST.CDS.162 or (unknown gene and ERR2230062.contigs.RAST.CDS.1770). Rhea 25155; KEGG R00694; MetaNetX MNXR102631.